# RNA biosynthesis > organelle machinery > RNA polymerase activities > plastid-encoded RNA polymerase (PEP) complex > essential co-factor components > component PAP9/FSD2

Organism: Manihot esculenta
Source: MapMan bin assignment (MapMan store resource 540)

Genes assigned to this bin (1):
- LOC110618272 (superoxide dismutase [Fe], chloroplastic)

Identifier: 15.6.1.2.2.9
Parent bin: RNA biosynthesis > organelle machinery > RNA polymerase activities > plastid-encoded RNA polymerase (PEP) complex > essential co-factor components
